AGORA2 Clostridium boliviensis ERR171272: Transport, extracellular (part 1 of 3)
Organism: Clostridium boliviensis ERR171272
139 reactions and 350 genes.

1. Acetaldehyde Reversible Transport (ACALDt)
   Acetaldehyde [extracellular space] <-> Acetaldehyde [cytosol]

2. N-Acetyl-D-glucosamine transport via PEP:Pyr PTS (ACGApts), EC 2.7.1.69
   N-acetyl-D-glucosamine [extracellular space] + Phosphoenolpyruvate [cytosol] -> N-acetyl-D-glucosamine 6-phosphate(2-) [cytosol] + Pyruvate [cytosol]
   Genes: (ERR171272.contigs.RAST.CDS.5051 or ERR171272.contigs.RAST.CDS.5966) and (ERR171272.contigs.RAST.CDS.5966 or ERR171272.contigs.RAST.CDS.5051) and unknown gene and ERR171272.contigs.RAST.CDS.3157

3. acetate transporter (ACtr)
   Acetate [extracellular space] <-> Acetate [cytosol]

4. Adenosylcobalamin transport via ABC system (ADOCBLabc)
   Adenosylcobalamin [extracellular space] + ATP [cytosol] + Water [cytosol] -> Adenosylcobalamin [cytosol] + ADP [cytosol] + proton [cytosol] + hydrogenphosphate [cytosol]
   Genes: ERR171272.contigs.RAST.CDS.4511 and unknown gene and (ERR171272.contigs.RAST.CDS.5930 or ERR171272.contigs.RAST.CDS.4510)

5. L-alanyl-L-aspartate transport via ABC system (ALAASPabc)
   L-alanyl-L-aspartate [extracellular space] + ATP [cytosol] + Water [cytosol] -> ADP [cytosol] + L-alanyl-L-aspartate [cytosol] + proton [cytosol] + hydrogenphosphate [cytosol]
   Genes: (ERR171272.contigs.RAST.CDS.1926 or ERR171272.contigs.RAST.CDS.4709 or ERR171272.contigs.RAST.CDS.1758 or ERR171272.contigs.RAST.CDS.2952 or ERR171272.contigs.RAST.CDS.3343 or ERR171272.contigs.RAST.CDS.1404 or ERR171272.contigs.RAST.CDS.4495 or ERR171272.contigs.RAST.CDS.6062 or ERR171272.contigs.RAST.CDS.2743 or ERR171272.contigs.RAST.CDS.105 or ERR171272.contigs.RAST.CDS.3497 or ERR171272.contigs.RAST.CDS.3010) or (ERR171272.contigs.RAST.CDS.3008 or ERR171272.contigs.RAST.CDS.4707 or ERR171272.contigs.RAST.CDS.1756 or ERR171272.contigs.RAST.CDS.3345 or ERR171272.contigs.RAST.CDS.2745 or ERR171272.contigs.RAST.CDS.1402 or ERR171272.contigs.RAST.CDS.6064 or ERR171272.contigs.RAST.CDS.3495) or (ERR171272.contigs.RAST.CDS.2744 or ERR171272.contigs.RAST.CDS.3009 or ERR171272.contigs.RAST.CDS.3496 or ERR171272.contigs.RAST.CDS.2951 or ERR171272.contigs.RAST.CDS.1927 or ERR171272.contigs.RAST.CDS.3344 or ERR171272.contigs.RAST.CDS.1403 or ERR171272.contigs.RAST.CDS.1757 or ERR171272.contigs.RAST.CDS.6063 or ERR171272.contigs.RAST.CDS.4708 or ERR171272.contigs.RAST.CDS.106 or ERR171272.contigs.RAST.CDS.4494) or (ERR171272.contigs.RAST.CDS.4848 or ERR171272.contigs.RAST.CDS.3006 or ERR171272.contigs.RAST.CDS.1931 or ERR171272.contigs.RAST.CDS.109) or (ERR171272.contigs.RAST.CDS.6066 or ERR171272.contigs.RAST.CDS.1405 or ERR171272.contigs.RAST.CDS.3493 or ERR171272.contigs.RAST.CDS.1754 or ERR171272.contigs.RAST.CDS.4705 or ERR171272.contigs.RAST.CDS.1 or ERR171272.contigs.RAST.CDS.2747 or ERR171272.contigs.RAST.CDS.763 or ERR171272.contigs.RAST.CDS.3347 or ERR171272.contigs.RAST.CDS.4496)

6. L-alanyl-L-glutamine transport via ABC system (ALAGLNabc)
   L-alanyl-L-glutamine [extracellular space] + ATP [cytosol] + Water [cytosol] -> ADP [cytosol] + L-alanyl-L-glutamine [cytosol] + proton [cytosol] + hydrogenphosphate [cytosol]
   Genes: (ERR171272.contigs.RAST.CDS.1926 or ERR171272.contigs.RAST.CDS.1758 or ERR171272.contigs.RAST.CDS.4709 or ERR171272.contigs.RAST.CDS.2743 or ERR171272.contigs.RAST.CDS.6062 or ERR171272.contigs.RAST.CDS.4495 or ERR171272.contigs.RAST.CDS.1404 or ERR171272.contigs.RAST.CDS.3010 or ERR171272.contigs.RAST.CDS.3497 or ERR171272.contigs.RAST.CDS.105 or ERR171272.contigs.RAST.CDS.3343 or ERR171272.contigs.RAST.CDS.2952) or (ERR171272.contigs.RAST.CDS.2745 or ERR171272.contigs.RAST.CDS.1402 or ERR171272.contigs.RAST.CDS.6064 or ERR171272.contigs.RAST.CDS.3495 or ERR171272.contigs.RAST.CDS.3008 or ERR171272.contigs.RAST.CDS.4707 or ERR171272.contigs.RAST.CDS.1756 or ERR171272.contigs.RAST.CDS.3345) or (ERR171272.contigs.RAST.CDS.2744 or ERR171272.contigs.RAST.CDS.3009 or ERR171272.contigs.RAST.CDS.3496 or ERR171272.contigs.RAST.CDS.2951 or ERR171272.contigs.RAST.CDS.1927 or ERR171272.contigs.RAST.CDS.3344 or ERR171272.contigs.RAST.CDS.1757 or ERR171272.contigs.RAST.CDS.1403 or ERR171272.contigs.RAST.CDS.6063 or ERR171272.contigs.RAST.CDS.4494 or ERR171272.contigs.RAST.CDS.4708 or ERR171272.contigs.RAST.CDS.106) or (ERR171272.contigs.RAST.CDS.3006 or ERR171272.contigs.RAST.CDS.1931 or ERR171272.contigs.RAST.CDS.109 or ERR171272.contigs.RAST.CDS.4848) or (ERR171272.contigs.RAST.CDS.4496 or ERR171272.contigs.RAST.CDS.3347 or ERR171272.contigs.RAST.CDS.763 or ERR171272.contigs.RAST.CDS.2747 or ERR171272.contigs.RAST.CDS.1 or ERR171272.contigs.RAST.CDS.4705 or ERR171272.contigs.RAST.CDS.1754 or ERR171272.contigs.RAST.CDS.3493 or ERR171272.contigs.RAST.CDS.1405 or ERR171272.contigs.RAST.CDS.6066)

7. L-alanyl-L-glutamate transport via ABC system (ALAGLUabc)
   L-alanyl-L-glutamate [extracellular space] + ATP [cytosol] + Water [cytosol] -> ADP [cytosol] + L-alanyl-L-glutamate [cytosol] + proton [cytosol] + hydrogenphosphate [cytosol]
   Genes: (ERR171272.contigs.RAST.CDS.105 or ERR171272.contigs.RAST.CDS.3497 or ERR171272.contigs.RAST.CDS.3010 or ERR171272.contigs.RAST.CDS.1404 or ERR171272.contigs.RAST.CDS.2743 or ERR171272.contigs.RAST.CDS.6062 or ERR171272.contigs.RAST.CDS.4495 or ERR171272.contigs.RAST.CDS.3343 or ERR171272.contigs.RAST.CDS.2952 or ERR171272.contigs.RAST.CDS.4709 or ERR171272.contigs.RAST.CDS.1758 or ERR171272.contigs.RAST.CDS.1926) or (ERR171272.contigs.RAST.CDS.2745 or ERR171272.contigs.RAST.CDS.1402 or ERR171272.contigs.RAST.CDS.3495 or ERR171272.contigs.RAST.CDS.6064 or ERR171272.contigs.RAST.CDS.4707 or ERR171272.contigs.RAST.CDS.3008 or ERR171272.contigs.RAST.CDS.3345 or ERR171272.contigs.RAST.CDS.1756) or (ERR171272.contigs.RAST.CDS.1927 or ERR171272.contigs.RAST.CDS.3344 or ERR171272.contigs.RAST.CDS.2951 or ERR171272.contigs.RAST.CDS.3009 or ERR171272.contigs.RAST.CDS.3496 or ERR171272.contigs.RAST.CDS.2744 or ERR171272.contigs.RAST.CDS.106 or ERR171272.contigs.RAST.CDS.4708 or ERR171272.contigs.RAST.CDS.4494 or ERR171272.contigs.RAST.CDS.6063 or ERR171272.contigs.RAST.CDS.1403 or ERR171272.contigs.RAST.CDS.1757) or (ERR171272.contigs.RAST.CDS.4848 or ERR171272.contigs.RAST.CDS.109 or ERR171272.contigs.RAST.CDS.3006 or ERR171272.contigs.RAST.CDS.1931) or (ERR171272.contigs.RAST.CDS.763 or ERR171272.contigs.RAST.CDS.3347 or ERR171272.contigs.RAST.CDS.4496 or ERR171272.contigs.RAST.CDS.1 or ERR171272.contigs.RAST.CDS.2747 or ERR171272.contigs.RAST.CDS.1754 or ERR171272.contigs.RAST.CDS.4705 or ERR171272.contigs.RAST.CDS.6066 or ERR171272.contigs.RAST.CDS.1405 or ERR171272.contigs.RAST.CDS.3493)

8. L-alanylglycine transport via ABC system (ALAGLYabc)
   L-alanylglycine [extracellular space] + ATP [cytosol] + Water [cytosol] -> ADP [cytosol] + L-alanylglycine [cytosol] + proton [cytosol] + hydrogenphosphate [cytosol]
   Genes: (ERR171272.contigs.RAST.CDS.4709 or ERR171272.contigs.RAST.CDS.1758 or ERR171272.contigs.RAST.CDS.1926 or ERR171272.contigs.RAST.CDS.105 or ERR171272.contigs.RAST.CDS.3010 or ERR171272.contigs.RAST.CDS.3497 or ERR171272.contigs.RAST.CDS.1404 or ERR171272.contigs.RAST.CDS.6062 or ERR171272.contigs.RAST.CDS.4495 or ERR171272.contigs.RAST.CDS.2743 or ERR171272.contigs.RAST.CDS.3343 or ERR171272.contigs.RAST.CDS.2952) or (ERR171272.contigs.RAST.CDS.4707 or ERR171272.contigs.RAST.CDS.3008 or ERR171272.contigs.RAST.CDS.3345 or ERR171272.contigs.RAST.CDS.1756 or ERR171272.contigs.RAST.CDS.1402 or ERR171272.contigs.RAST.CDS.2745 or ERR171272.contigs.RAST.CDS.3495 or ERR171272.contigs.RAST.CDS.6064) or (ERR171272.contigs.RAST.CDS.3009 or ERR171272.contigs.RAST.CDS.3496 or ERR171272.contigs.RAST.CDS.3344 or ERR171272.contigs.RAST.CDS.1927 or ERR171272.contigs.RAST.CDS.2951 or ERR171272.contigs.RAST.CDS.2744 or ERR171272.contigs.RAST.CDS.4708 or ERR171272.contigs.RAST.CDS.4494 or ERR171272.contigs.RAST.CDS.106 or ERR171272.contigs.RAST.CDS.1757 or ERR171272.contigs.RAST.CDS.1403 or ERR171272.contigs.RAST.CDS.6063) or (ERR171272.contigs.RAST.CDS.1931 or ERR171272.contigs.RAST.CDS.3006 or ERR171272.contigs.RAST.CDS.109 or ERR171272.contigs.RAST.CDS.4848) or (ERR171272.contigs.RAST.CDS.4705 or ERR171272.contigs.RAST.CDS.1754 or ERR171272.contigs.RAST.CDS.1405 or ERR171272.contigs.RAST.CDS.3493 or ERR171272.contigs.RAST.CDS.6066 or ERR171272.contigs.RAST.CDS.4496 or ERR171272.contigs.RAST.CDS.763 or ERR171272.contigs.RAST.CDS.3347 or ERR171272.contigs.RAST.CDS.2747 or ERR171272.contigs.RAST.CDS.1)

9. L-alanyl-L-histidine transport via ABC system (ALAHISabc)
   L-alanyl-L-histidine [extracellular space] + ATP [cytosol] + Water [cytosol] -> ADP [cytosol] + L-alanyl-L-histidine [cytosol] + proton [cytosol] + hydrogenphosphate [cytosol]
   Genes: (ERR171272.contigs.RAST.CDS.3343 or ERR171272.contigs.RAST.CDS.2952 or ERR171272.contigs.RAST.CDS.2743 or ERR171272.contigs.RAST.CDS.6062 or ERR171272.contigs.RAST.CDS.4495 or ERR171272.contigs.RAST.CDS.1404 or ERR171272.contigs.RAST.CDS.3497 or ERR171272.contigs.RAST.CDS.3010 or ERR171272.contigs.RAST.CDS.105 or ERR171272.contigs.RAST.CDS.1926 or ERR171272.contigs.RAST.CDS.1758 or ERR171272.contigs.RAST.CDS.4709) or (ERR171272.contigs.RAST.CDS.1756 or ERR171272.contigs.RAST.CDS.3345 or ERR171272.contigs.RAST.CDS.3008 or ERR171272.contigs.RAST.CDS.4707 or ERR171272.contigs.RAST.CDS.6064 or ERR171272.contigs.RAST.CDS.3495 or ERR171272.contigs.RAST.CDS.1402 or ERR171272.contigs.RAST.CDS.2745) or (ERR171272.contigs.RAST.CDS.3009 or ERR171272.contigs.RAST.CDS.3496 or ERR171272.contigs.RAST.CDS.2951 or ERR171272.contigs.RAST.CDS.3344 or ERR171272.contigs.RAST.CDS.1927 or ERR171272.contigs.RAST.CDS.2744 or ERR171272.contigs.RAST.CDS.106 or ERR171272.contigs.RAST.CDS.4708 or ERR171272.contigs.RAST.CDS.4494 or ERR171272.contigs.RAST.CDS.1757 or ERR171272.contigs.RAST.CDS.1403 or ERR171272.contigs.RAST.CDS.6063) or (ERR171272.contigs.RAST.CDS.1931 or ERR171272.contigs.RAST.CDS.3006 or ERR171272.contigs.RAST.CDS.109 or ERR171272.contigs.RAST.CDS.4848) or (ERR171272.contigs.RAST.CDS.4705 or ERR171272.contigs.RAST.CDS.1754 or ERR171272.contigs.RAST.CDS.1405 or ERR171272.contigs.RAST.CDS.3493 or ERR171272.contigs.RAST.CDS.6066 or ERR171272.contigs.RAST.CDS.4496 or ERR171272.contigs.RAST.CDS.3347 or ERR171272.contigs.RAST.CDS.763 or ERR171272.contigs.RAST.CDS.2747 or ERR171272.contigs.RAST.CDS.1)

10. L-alanyl-L-leucine transport via ABC system (ALALEUabc)
   L-alanyl-L-leucine [extracellular space] + ATP [cytosol] + Water [cytosol] -> ADP [cytosol] + L-alanyl-L-leucine [cytosol] + proton [cytosol] + hydrogenphosphate [cytosol]
   Genes: (ERR171272.contigs.RAST.CDS.1926 or ERR171272.contigs.RAST.CDS.1758 or ERR171272.contigs.RAST.CDS.4709 or ERR171272.contigs.RAST.CDS.3343 or ERR171272.contigs.RAST.CDS.2952 or ERR171272.contigs.RAST.CDS.6062 or ERR171272.contigs.RAST.CDS.4495 or ERR171272.contigs.RAST.CDS.2743 or ERR171272.contigs.RAST.CDS.1404 or ERR171272.contigs.RAST.CDS.3497 or ERR171272.contigs.RAST.CDS.3010 or ERR171272.contigs.RAST.CDS.105) or (ERR171272.contigs.RAST.CDS.1756 or ERR171272.contigs.RAST.CDS.3345 or ERR171272.contigs.RAST.CDS.4707 or ERR171272.contigs.RAST.CDS.3008 or ERR171272.contigs.RAST.CDS.6064 or ERR171272.contigs.RAST.CDS.3495 or ERR171272.contigs.RAST.CDS.1402 or ERR171272.contigs.RAST.CDS.2745) or (ERR171272.contigs.RAST.CDS.1927 or ERR171272.contigs.RAST.CDS.3344 or ERR171272.contigs.RAST.CDS.2951 or ERR171272.contigs.RAST.CDS.3496 or ERR171272.contigs.RAST.CDS.3009 or ERR171272.contigs.RAST.CDS.2744 or ERR171272.contigs.RAST.CDS.106 or ERR171272.contigs.RAST.CDS.4708 or ERR171272.contigs.RAST.CDS.4494 or ERR171272.contigs.RAST.CDS.6063 or ERR171272.contigs.RAST.CDS.1757 or ERR171272.contigs.RAST.CDS.1403) or (ERR171272.contigs.RAST.CDS.3006 or ERR171272.contigs.RAST.CDS.1931 or ERR171272.contigs.RAST.CDS.109 or ERR171272.contigs.RAST.CDS.4848) or (ERR171272.contigs.RAST.CDS.4496 or ERR171272.contigs.RAST.CDS.3347 or ERR171272.contigs.RAST.CDS.763 or ERR171272.contigs.RAST.CDS.2747 or ERR171272.contigs.RAST.CDS.1 or ERR171272.contigs.RAST.CDS.4705 or ERR171272.contigs.RAST.CDS.1754 or ERR171272.contigs.RAST.CDS.3493 or ERR171272.contigs.RAST.CDS.1405 or ERR171272.contigs.RAST.CDS.6066)

11. L-alanyl-L-threonine transport via ABC system (ALATHRabc)
   L-alanyl-L-threonine [extracellular space] + ATP [cytosol] + Water [cytosol] -> ADP [cytosol] + L-alanyl-L-threonine [cytosol] + proton [cytosol] + hydrogenphosphate [cytosol]
   Genes: (ERR171272.contigs.RAST.CDS.4709 or ERR171272.contigs.RAST.CDS.1758 or ERR171272.contigs.RAST.CDS.1926 or ERR171272.contigs.RAST.CDS.2952 or ERR171272.contigs.RAST.CDS.3343 or ERR171272.contigs.RAST.CDS.105 or ERR171272.contigs.RAST.CDS.3010 or ERR171272.contigs.RAST.CDS.3497 or ERR171272.contigs.RAST.CDS.1404 or ERR171272.contigs.RAST.CDS.6062 or ERR171272.contigs.RAST.CDS.2743 or ERR171272.contigs.RAST.CDS.4495) or (ERR171272.contigs.RAST.CDS.3008 or ERR171272.contigs.RAST.CDS.4707 or ERR171272.contigs.RAST.CDS.3345 or ERR171272.contigs.RAST.CDS.1756 or ERR171272.contigs.RAST.CDS.2745 or ERR171272.contigs.RAST.CDS.1402 or ERR171272.contigs.RAST.CDS.3495 or ERR171272.contigs.RAST.CDS.6064) or (ERR171272.contigs.RAST.CDS.4494 or ERR171272.contigs.RAST.CDS.4708 or ERR171272.contigs.RAST.CDS.106 or ERR171272.contigs.RAST.CDS.6063 or ERR171272.contigs.RAST.CDS.1403 or ERR171272.contigs.RAST.CDS.1757 or ERR171272.contigs.RAST.CDS.1927 or ERR171272.contigs.RAST.CDS.3344 or ERR171272.contigs.RAST.CDS.2951 or ERR171272.contigs.RAST.CDS.3009 or ERR171272.contigs.RAST.CDS.3496 or ERR171272.contigs.RAST.CDS.2744) or (ERR171272.contigs.RAST.CDS.1931 or ERR171272.contigs.RAST.CDS.3006 or ERR171272.contigs.RAST.CDS.109 or ERR171272.contigs.RAST.CDS.4848) or (ERR171272.contigs.RAST.CDS.763 or ERR171272.contigs.RAST.CDS.3347 or ERR171272.contigs.RAST.CDS.4496 or ERR171272.contigs.RAST.CDS.1 or ERR171272.contigs.RAST.CDS.2747 or ERR171272.contigs.RAST.CDS.1754 or ERR171272.contigs.RAST.CDS.4705 or ERR171272.contigs.RAST.CDS.6066 or ERR171272.contigs.RAST.CDS.1405 or ERR171272.contigs.RAST.CDS.3493)

12. Alanine-Sodium symporter (ALAt4r)
   L-alanine [extracellular space] + Sodium [extracellular space] <-> L-alanine [cytosol] + Sodium [cytosol]
   Genes: ERR171272.contigs.RAST.CDS.6269

13. arbutin transport via PEP:Pyr PTS (ARBTpts)
   Arbutin [extracellular space] + Phosphoenolpyruvate [cytosol] -> Arbutin 6-phosphate [cytosol] + Pyruvate [cytosol]
   Genes: ERR171272.contigs.RAST.CDS.3157 and (ERR171272.contigs.RAST.CDS.5284 or ERR171272.contigs.RAST.CDS.85 or ERR171272.contigs.RAST.CDS.4761 or ERR171272.contigs.RAST.CDS.6282 or ERR171272.contigs.RAST.CDS.5968 or ERR171272.contigs.RAST.CDS.3274) and (ERR171272.contigs.RAST.CDS.3274 or ERR171272.contigs.RAST.CDS.4761 or ERR171272.contigs.RAST.CDS.6282 or ERR171272.contigs.RAST.CDS.5968 or ERR171272.contigs.RAST.CDS.85 or ERR171272.contigs.RAST.CDS.5284) and (ERR171272.contigs.RAST.CDS.3274 or ERR171272.contigs.RAST.CDS.4761 or ERR171272.contigs.RAST.CDS.6282 or ERR171272.contigs.RAST.CDS.5968 or ERR171272.contigs.RAST.CDS.5284 or ERR171272.contigs.RAST.CDS.85) and unknown gene

14. L-arabinose transport via ABC system (ARBabc), EC 3.6.3.17
   L-arabinose [extracellular space] + ATP [cytosol] + Water [cytosol] -> ADP [cytosol] + L-arabinose [cytosol] + proton [cytosol] + hydrogenphosphate [cytosol]
   Genes: ((ERR171272.contigs.RAST.CDS.2271 or ERR171272.contigs.RAST.CDS.5261 or ERR171272.contigs.RAST.CDS.2942 or ERR171272.contigs.RAST.CDS.6027 or ERR171272.contigs.RAST.CDS.4364 or ERR171272.contigs.RAST.CDS.2974) and (ERR171272.contigs.RAST.CDS.2272 or ERR171272.contigs.RAST.CDS.2975 or ERR171272.contigs.RAST.CDS.6028) and (ERR171272.contigs.RAST.CDS.3602 or ERR171272.contigs.RAST.CDS.4365 or ERR171272.contigs.RAST.CDS.5262 or ERR171272.contigs.RAST.CDS.535 or ERR171272.contigs.RAST.CDS.2973 or ERR171272.contigs.RAST.CDS.2251 or ERR171272.contigs.RAST.CDS.2270)) or (ERR171272.contigs.RAST.CDS.1107 or ERR171272.contigs.RAST.CDS.5072 or ERR171272.contigs.RAST.CDS.5801) or ERR171272.contigs.RAST.CDS.5323 or ERR171272.contigs.RAST.CDS.5324 or (unknown gene and ERR171272.contigs.RAST.CDS.4856 and unknown gene) or ERR171272.contigs.RAST.CDS.5325

15. arsenobetaine transport in via proton symport (ARSENBt2)
   Arsenobetaine [extracellular space] + proton [extracellular space] <-> Arsenobetaine [cytosol] + proton [cytosol]
   Genes: ERR171272.contigs.RAST.CDS.3414 or ERR171272.contigs.RAST.CDS.5531

16. Transport of (R)-3-hydroxybutanoate [extraorganism-cytosol](passive) (BHBtp)
   (R)-3-hydroxybutyrate [extracellular space] <-> (R)-3-hydroxybutyrate [cytosol]
   Genes: ERR171272.contigs.RAST.CDS.5

17. Biotin transport via ABC system (BTNabc)
   ATP [cytosol] + Biotin [extracellular space] + Water [cytosol] -> ADP [cytosol] + Biotin [cytosol] + proton [cytosol] + hydrogenphosphate [cytosol]
   Genes: ERR171272.contigs.RAST.CDS.2046

18. butanesulfonate transport via ABC system (BUTSO3abc)
   ATP [cytosol] + butanesulfonate [extracellular space] + Water [cytosol] -> ADP [cytosol] + butanesulfonate [cytosol] + proton [cytosol] + hydrogenphosphate [cytosol]
   Genes: ERR171272.contigs.RAST.CDS.4504 and ERR171272.contigs.RAST.CDS.4503 and (ERR171272.contigs.RAST.CDS.3585 or ERR171272.contigs.RAST.CDS.4502)

19. Calcium transport via proton antiport, irreversible (CAt4i)
   calcium(2+) [extracellular space] + proton [cytosol] -> calcium(2+) [cytosol] + proton [extracellular space]

20. Cob(1)alamin transport via ABC system (CBL1abc), EC 3.6.3.33
   ATP [cytosol] + Cob(I)alamin [extracellular space] + Water [cytosol] -> ADP [cytosol] + Cob(I)alamin [cytosol] + proton [cytosol] + hydrogenphosphate [cytosol]
   Genes: unknown gene and ERR171272.contigs.RAST.CDS.4511 and unknown gene and (ERR171272.contigs.RAST.CDS.5930 or ERR171272.contigs.RAST.CDS.4510)

21. Cob(II)alamin transport via ABC system (CBL2abc)
   ATP [cytosol] + Cob(II)alamin [extracellular space] + Water [cytosol] -> ADP [cytosol] + Cob(II)alamin [cytosol] + proton [cytosol] + hydrogenphosphate [cytosol]
   Genes: (ERR171272.contigs.RAST.CDS.5930 or ERR171272.contigs.RAST.CDS.4510) and ERR171272.contigs.RAST.CDS.4511 and unknown gene

22. cadmium transport out via ABC system (CD2abc1), EC 3.6.3.3, 3.6.3.46
   ATP [cytosol] + Cadmium [cytosol] + Water [cytosol] -> ADP [cytosol] + Cadmium [extracellular space] + proton [cytosol] + hydrogenphosphate [cytosol]
   Genes: ERR171272.contigs.RAST.CDS.3446 or ERR171272.contigs.RAST.CDS.939 or ERR171272.contigs.RAST.CDS.3135 or ERR171272.contigs.RAST.CDS.3226 or ERR171272.contigs.RAST.CDS.2996 or ERR171272.contigs.RAST.CDS.3227

23. cellobiose transport via PEPPyr PTS (CELBpts)
   cellobiose [extracellular space] + Phosphoenolpyruvate [cytosol] -> 6-Phospho-beta-D-glucosyl-(1,4)-D-glucose [cytosol] + Pyruvate [cytosol]
   Genes: ((ERR171272.contigs.RAST.CDS.1833 or ERR171272.contigs.RAST.CDS.882 or ERR171272.contigs.RAST.CDS.2085 or ERR171272.contigs.RAST.CDS.3196 or ERR171272.contigs.RAST.CDS.628 or ERR171272.contigs.RAST.CDS.27 or ERR171272.contigs.RAST.CDS.2777 or ERR171272.contigs.RAST.CDS.3388 or ERR171272.contigs.RAST.CDS.3209 or ERR171272.contigs.RAST.CDS.5296) and (ERR171272.contigs.RAST.CDS.1834 or ERR171272.contigs.RAST.CDS.1829 or ERR171272.contigs.RAST.CDS.2086 or ERR171272.contigs.RAST.CDS.3211 or ERR171272.contigs.RAST.CDS.3195 or ERR171272.contigs.RAST.CDS.30 or ERR171272.contigs.RAST.CDS.1828 or ERR171272.contigs.RAST.CDS.29 or ERR171272.contigs.RAST.CDS.626)) or (ERR171272.contigs.RAST.CDS.28 or ERR171272.contigs.RAST.CDS.627 or ERR171272.contigs.RAST.CDS.2082 or ERR171272.contigs.RAST.CDS.3197 or ERR171272.contigs.RAST.CDS.1832 or ERR171272.contigs.RAST.CDS.3387 or ERR171272.contigs.RAST.CDS.5295 or ERR171272.contigs.RAST.CDS.3210 or ERR171272.contigs.RAST.CDS.2774)

24. L-cysteinylglycine transport via ABC system (CGLYabc)
   ATP [cytosol] + L-cysteinylglycine [extracellular space] + Water [cytosol] -> ADP [cytosol] + L-cysteinylglycine [cytosol] + proton [cytosol] + hydrogenphosphate [cytosol]
   Genes: (ERR171272.contigs.RAST.CDS.2952 or ERR171272.contigs.RAST.CDS.3343 or ERR171272.contigs.RAST.CDS.3497 or ERR171272.contigs.RAST.CDS.3010 or ERR171272.contigs.RAST.CDS.105 or ERR171272.contigs.RAST.CDS.2743 or ERR171272.contigs.RAST.CDS.6062 or ERR171272.contigs.RAST.CDS.4495 or ERR171272.contigs.RAST.CDS.1404 or ERR171272.contigs.RAST.CDS.1758 or ERR171272.contigs.RAST.CDS.4709 or ERR171272.contigs.RAST.CDS.1926) or (ERR171272.contigs.RAST.CDS.3495 or ERR171272.contigs.RAST.CDS.6064 or ERR171272.contigs.RAST.CDS.1402 or ERR171272.contigs.RAST.CDS.2745 or ERR171272.contigs.RAST.CDS.3345 or ERR171272.contigs.RAST.CDS.1756 or ERR171272.contigs.RAST.CDS.3008 or ERR171272.contigs.RAST.CDS.4707) or (ERR171272.contigs.RAST.CDS.3009 or ERR171272.contigs.RAST.CDS.3496 or ERR171272.contigs.RAST.CDS.2951 or ERR171272.contigs.RAST.CDS.1927 or ERR171272.contigs.RAST.CDS.3344 or ERR171272.contigs.RAST.CDS.2744 or ERR171272.contigs.RAST.CDS.106 or ERR171272.contigs.RAST.CDS.4708 or ERR171272.contigs.RAST.CDS.4494 or ERR171272.contigs.RAST.CDS.1403 or ERR171272.contigs.RAST.CDS.1757 or ERR171272.contigs.RAST.CDS.6063) or (ERR171272.contigs.RAST.CDS.1931 or ERR171272.contigs.RAST.CDS.3006 or ERR171272.contigs.RAST.CDS.109 or ERR171272.contigs.RAST.CDS.4848) or (ERR171272.contigs.RAST.CDS.1754 or ERR171272.contigs.RAST.CDS.4705 or ERR171272.contigs.RAST.CDS.6066 or ERR171272.contigs.RAST.CDS.3493 or ERR171272.contigs.RAST.CDS.1405 or ERR171272.contigs.RAST.CDS.763 or ERR171272.contigs.RAST.CDS.3347 or ERR171272.contigs.RAST.CDS.4496 or ERR171272.contigs.RAST.CDS.1 or ERR171272.contigs.RAST.CDS.2747)

25. CO2 Transporter via Diffusion (CO2t)
   Carbon dioxide [extracellular space] <-> Carbon dioxide [cytosol]

26. cobalt transport in/out via permease (no H+) (COBALTt5)
   Co2+ [cytosol] <-> Co2+ [extracellular space]
   Genes: ERR171272.contigs.RAST.CDS.1793 or ERR171272.contigs.RAST.CDS.2736

27. chromate transport out via proton antiport (CRO4t3)
   chromate [cytosol] + proton [extracellular space] <-> chromate [extracellular space] + proton [cytosol]
   Genes: ERR171272.contigs.RAST.CDS.1735 or ERR171272.contigs.RAST.CDS.1736

28. L-cysteine transport via ABC system (CYSabc), EC 3.6.3.21
   ATP [cytosol] + L-cysteine [extracellular space] + Water [cytosol] -> ADP [cytosol] + L-cysteine [cytosol] + proton [cytosol] + hydrogenphosphate [cytosol]
   Genes: ERR171272.contigs.RAST.CDS.4660

29. L-cysteine reversible transport via proton symport (CYSt2r)
   L-cysteine [extracellular space] + proton [extracellular space] <-> L-cysteine [cytosol] + proton [cytosol]

30. D-Alanine Transport via Proton Symport (DALAt2r)
   D-alanine [extracellular space] + proton [extracellular space] <-> D-alanine [cytosol] + proton [cytosol]
   Genes: ERR171272.contigs.RAST.CDS.2440 or (unknown gene and ERR171272.contigs.RAST.CDS.2440)

31. M-diaminopimelic acid ABC transport (DAPabc)
   meso-2,6-Diaminoheptanedioate [extracellular space] + ATP [cytosol] + Water [cytosol] -> meso-2,6-Diaminoheptanedioate [cytosol] + ADP [cytosol] + proton [cytosol] + hydrogenphosphate [cytosol]

32. Dextrin uptake via ABC transporter (DEXTRINabc)
   ATP [cytosol] + Dextrin [extracellular space] + Water [cytosol] -> ADP [cytosol] + Dextrin [cytosol] + proton [cytosol] + hydrogenphosphate [cytosol]

33. Deoxyribose transport via ABC system (DRIBabc)
   ATP [cytosol] + 2-deoxy-D-ribose [extracellular space] + Water [cytosol] -> ADP [cytosol] + 2-deoxy-D-ribose [cytosol] + proton [cytosol] + hydrogenphosphate [cytosol]
   Genes: (ERR171272.contigs.RAST.CDS.1615 or ERR171272.contigs.RAST.CDS.2224 or ERR171272.contigs.RAST.CDS.4790 or ERR171272.contigs.RAST.CDS.1603 or ERR171272.contigs.RAST.CDS.4787) and (ERR171272.contigs.RAST.CDS.6173 or ERR171272.contigs.RAST.CDS.6102 or ERR171272.contigs.RAST.CDS.5367 or ERR171272.contigs.RAST.CDS.4321 or ERR171272.contigs.RAST.CDS.1359 or ERR171272.contigs.RAST.CDS.2934 or ERR171272.contigs.RAST.CDS.3399 or ERR171272.contigs.RAST.CDS.4488 or ERR171272.contigs.RAST.CDS.4985 or ERR171272.contigs.RAST.CDS.5293 or ERR171272.contigs.RAST.CDS.1616 or ERR171272.contigs.RAST.CDS.6245 or ERR171272.contigs.RAST.CDS.4788 or ERR171272.contigs.RAST.CDS.1604) and (ERR171272.contigs.RAST.CDS.5292 or ERR171272.contigs.RAST.CDS.1134 or ERR171272.contigs.RAST.CDS.1607 or ERR171272.contigs.RAST.CDS.1944 or ERR171272.contigs.RAST.CDS.1617 or ERR171272.contigs.RAST.CDS.75 or ERR171272.contigs.RAST.CDS.2599 or ERR171272.contigs.RAST.CDS.2933 or ERR171272.contigs.RAST.CDS.4263 or ERR171272.contigs.RAST.CDS.4986 or ERR171272.contigs.RAST.CDS.3658 or ERR171272.contigs.RAST.CDS.4789 or ERR171272.contigs.RAST.CDS.6244 or ERR171272.contigs.RAST.CDS.1358 or ERR171272.contigs.RAST.CDS.4487 or ERR171272.contigs.RAST.CDS.3398 or ERR171272.contigs.RAST.CDS.5366 or ERR171272.contigs.RAST.CDS.2449 or ERR171272.contigs.RAST.CDS.1605 or ERR171272.contigs.RAST.CDS.4989 or ERR171272.contigs.RAST.CDS.6172) and ERR171272.contigs.RAST.CDS.1618

34. d_Serine transport via proton symport (DSERt2r)
   proton [extracellular space] + D-serine [extracellular space] <-> proton [cytosol] + D-serine [cytosol]
   Genes: ERR171272.contigs.RAST.CDS.2440

35. Ethanolamine transport in via proton symport (ETHAt2)
   Ethanolamine [extracellular space] + proton [extracellular space] -> Ethanolamine [cytosol] + proton [cytosol]
   Genes: ERR171272.contigs.RAST.CDS.5448

36. ethanesulfonate transport via ABC system (ETHSO3abc)
   ATP [cytosol] + ethanesulfonate [extracellular space] + Water [cytosol] -> ADP [cytosol] + ethanesulfonate [cytosol] + proton [cytosol] + hydrogenphosphate [cytosol]
   Genes: ERR171272.contigs.RAST.CDS.4504 and ERR171272.contigs.RAST.CDS.4503 and (ERR171272.contigs.RAST.CDS.3585 or ERR171272.contigs.RAST.CDS.4502)

37. ethanol reversible transport via proton symport (ETOHt2r)
   Ethanol [extracellular space] + proton [extracellular space] <-> Ethanol [cytosol] + proton [cytosol]

38. iron (II) transport via ABC system (FE2abc)
   ATP [cytosol] + Fe2+ [extracellular space] + Water [cytosol] -> ADP [cytosol] + Fe2+ [cytosol] + proton [cytosol] + hydrogenphosphate [cytosol]
   Genes: ERR171272.contigs.RAST.CDS.2028 or ERR171272.contigs.RAST.CDS.2008 or ERR171272.contigs.RAST.CDS.2991 or ERR171272.contigs.RAST.CDS.1097

39. iron (III) transport via ABC system (FE3abc), EC 3.6.3.30
   ATP [cytosol] + Fe3+ [extracellular space] + Water [cytosol] -> ADP [cytosol] + Fe3+ [cytosol] + proton [cytosol] + hydrogenphosphate [cytosol]

40. Ferrichrome transport via ABC module (FECRMabc)
   ATP [cytosol] + Ferrichrome [extracellular space] + Water [cytosol] -> ADP [cytosol] + Ferrichrome [cytosol] + proton [cytosol] + hydrogenphosphate [cytosol]
   Genes: unknown genes and (ERR171272.contigs.RAST.CDS.5187 or ERR171272.contigs.RAST.CDS.5473)

41. Folate Transport via Proton Symport (FOLt)
   Folate [extracellular space] + proton [extracellular space] <-> Folate [cytosol] + proton [cytosol]

42. formate transport in via proton symport (FORt2r)
   Formate [extracellular space] + proton [extracellular space] <-> Formate [cytosol] + proton [cytosol]
   Genes: ERR171272.contigs.RAST.CDS.1225 or ERR171272.contigs.RAST.CDS.4254

43. D-fructose transport via PEP:Pyr PTS (FRUpts)
   D-Fructose [extracellular space] + Phosphoenolpyruvate [cytosol] -> D-Fructose 1-phosphate [cytosol] + Pyruvate [cytosol]
   Genes: (ERR171272.contigs.RAST.CDS.3222 or ERR171272.contigs.RAST.CDS.4304 or ERR171272.contigs.RAST.CDS.2916 or ERR171272.contigs.RAST.CDS.3221) and ERR171272.contigs.RAST.CDS.3157 and (ERR171272.contigs.RAST.CDS.4304 or ERR171272.contigs.RAST.CDS.2916 or ERR171272.contigs.RAST.CDS.3218 or ERR171272.contigs.RAST.CDS.3221) and unknown gene and (ERR171272.contigs.RAST.CDS.4304 or ERR171272.contigs.RAST.CDS.2916 or ERR171272.contigs.RAST.CDS.3221)